Organism: Romboutsia hominis. Proteins placed by automatic annotation (unreviewed entries).

Sub-pathway: spermidine from putrescine
Step 1 of 1: spermidine synthase (EC 2.5.1.16). Genes: speE (FRIFI_0375, A0A2P2BNH0), speE (FRIFI_1497, A0A2P2BRN8)
  S-adenosyl 3-(methylsulfanyl)propylamine + putrescine = S-methyl-5'-thioadenosine + spermidine + H(+) [RHEA:12721]

Pathway: spermidine biosynthesis (amine and polyamine biosynthesis) in Romboutsia hominis.
